Pathway: Pinene, camphor and geraniol degradation - Kangiella profundi
KEGG pathway kpd00907
Organism: Kangiella profundi (Prokaryotes > Bacteria > other Gammaproteobacteria > Kangiella)
Projected from a reference pathway through KEGG orthologs, so not all of it need apply to this organism.
Class: Metabolism > Metabolism of terpenoids and polyketides

[Reactions]
3-Hydroxy-3-(4-methylpent-3-en-1-yl)glutaryl-CoA => 7-Methyl-3-oxo-6-octenoyl-CoA. 3-Hydroxy-3-(4-methylpent-3-en-1-yl)glutaryl-CoA <=> 7-Methyl-3-oxo-6-octenoyl-CoA + Acetate (R08090, EC 4.1.3.4). Catalysed by hydroxymethylglutaryl-CoA lyase: CW740_05020.
7-Methyl-3-oxo-6-octenoyl-CoA => 5-Methylhex-4-enoyl-CoA. 7-Methyl-3-oxo-6-octenoyl-CoA + CoA <=> 5-Methylhex-4-enoyl-CoA + Acetyl-CoA (R08091, EC 2.3.1.16). Catalysed by acetyl-CoA acyltransferase: CW740_00075, CW740_09285.
(2E)-5-Methylhexa-2,4-dienoyl-CoA => 3-Hydroxy-5-methylhex-4-enoyl-CoA. (2E)-5-Methylhexa-2,4-dienoyl-CoA + H2O <=> 3-Hydroxy-5-methylhex-4-enoyl-CoA (R08093, EC 4.2.1.17). Catalysed by 3-hydroxyacyl-CoA dehydrogenase / enoyl-CoA hydratase / 3-hydroxybutyryl-CoA epimerase: CW740_09280; 3-hydroxyacyl-CoA dehydrogenase / enoyl-CoA hydratase / 3-hydroxybutyryl-CoA epimerase / enoyl-CoA isomerase: CW740_00070.
3-Hydroxy-5-methylhex-4-enoyl-CoA => 5-Methyl-3-oxo-4-hexenoyl-CoA. 3-Hydroxy-5-methylhex-4-enoyl-CoA + NAD+ <=> 5-Methyl-3-oxo-4-hexenoyl-CoA + NADH + H+ (R08094, EC 1.1.1.35). Catalysed by 3-hydroxyacyl-CoA dehydrogenase / enoyl-CoA hydratase / 3-hydroxybutyryl-CoA epimerase: CW740_09280; 3-hydroxyacyl-CoA dehydrogenase / enoyl-CoA hydratase / 3-hydroxybutyryl-CoA epimerase / enoyl-CoA isomerase: CW740_00070.
5-Methyl-3-oxo-4-hexenoyl-CoA => 3-Methylcrotonyl-CoA. 5-Methyl-3-oxo-4-hexenoyl-CoA + CoA <=> 3-Methylcrotonyl-CoA + Acetyl-CoA (R08095, EC 2.3.1.16). Catalysed by acetyl-CoA acyltransferase: CW740_00075, CW740_09285.
cis-2-Methyl-5-isopropylhexa-2,5-dienoyl-CoA => 3-Hydroxy-2,6-dimethyl-5-methylene-heptanoyl-CoA. cis-2-Methyl-5-isopropylhexa-2,5-dienoyl-CoA + H2O <=> 3-Hydroxy-2,6-dimethyl-5-methylene-heptanoyl-CoA (R06411, EC 4.2.1.17). Catalysed by 3-hydroxyacyl-CoA dehydrogenase / enoyl-CoA hydratase / 3-hydroxybutyryl-CoA epimerase: CW740_09280; 3-hydroxyacyl-CoA dehydrogenase / enoyl-CoA hydratase / 3-hydroxybutyryl-CoA epimerase / enoyl-CoA isomerase: CW740_00070.
trans-2-Methyl-5-isopropylhexa-2,5-dienoyl-CoA => 3-Hydroxy-2,6-dimethyl-5-methylene-heptanoyl-CoA. trans-2-Methyl-5-isopropylhexa-2,5-dienoyl-CoA + H2O <=> 3-Hydroxy-2,6-dimethyl-5-methylene-heptanoyl-CoA (R06412, EC 4.2.1.17). Catalysed by 3-hydroxyacyl-CoA dehydrogenase / enoyl-CoA hydratase / 3-hydroxybutyryl-CoA epimerase: CW740_09280; 3-hydroxyacyl-CoA dehydrogenase / enoyl-CoA hydratase / 3-hydroxybutyryl-CoA epimerase / enoyl-CoA isomerase: CW740_00070.
Links (R)-(+)-Citronellal and Citronellate. (R)-(+)-Citronellal + NAD+ + H2O <=> Citronellate + NADH + H+ (R08087, EC 1.2.1.-). Catalysed by citronellol/citronellal dehydrogenase: CW740_03465.
Links (S)-(-)-Citronellal and Citronellate. (S)-(-)-Citronellal + NAD+ + H2O <=> Citronellate + NADH + H+ (R08096, EC 1.2.1.-). Catalysed by citronellol/citronellal dehydrogenase: CW740_03465.
Links beta-Citronellol and (R)-(+)-Citronellal. beta-Citronellol + NAD+ <=> (R)-(+)-Citronellal + NADH + H+ (R10125, EC 1.1.1.-). Catalysed by citronellol/citronellal dehydrogenase: CW740_03465.
Links (-)-Citronellol and (S)-(-)-Citronellal. (-)-Citronellol + NAD+ <=> (S)-(-)-Citronellal + NADH + H+ (R10126, EC 1.1.1.-). Catalysed by citronellol/citronellal dehydrogenase: CW740_03465.
